L-leucine biosynthesis in Limisphaera ngatamarikiensis

Class: Amino-acid biosynthesis. Proteins placed by automatic annotation (unreviewed entries).

Sub-pathway: L-leucine from 3-methyl-2-oxobutanoate
Step 1 of 4: 2-isopropylmalate synthase (EC 2.3.3.13). Genes: leuA (G4L39_12485, A0A6M1RXY1)
  3-methyl-2-oxobutanoate + acetyl-CoA + H2O = (2S)-2-isopropylmalate + CoA + H(+) [RHEA:21524]
Step 4 of 4: branched-chain-amino-acid transaminase (EC 2.6.1.42). Genes: ilvE (G4L39_11570, A0A6M1RTP3)
  L-leucine + 2-oxoglutarate = 4-methyl-2-oxopentanoate + L-glutamate [RHEA:18321]
  L-isoleucine + 2-oxoglutarate = (S)-3-methyl-2-oxopentanoate + L-glutamate [RHEA:24801]
  L-valine + 2-oxoglutarate = 3-methyl-2-oxobutanoate + L-glutamate [RHEA:24813]
